Organism: Romboutsia sp. CE17, genome GCF_012317385.1 (Clostridia); 9 of 11 orthologous groups of one pathway present.

- IlvA, Threonine deaminase (COG1171; EC 4.3.1.19): HF520_RS03015 (WP_168572615.1, 405 aa), HF520_RS04995 (WP_168572984.1, 402 aa), HF520_RS15095 (WP_168574695.1, 405 aa)
- IlvB, Acetolactate synthase large subunit (COG0028; EC 2.2.1.6): HF520_RS05040 (WP_168572992.1, 558 aa)
- IlvC, Ketol-acid reductoisomerase (COG0059; EC 1.1.1.86): HF520_RS05045 (WP_168572993.1, 339 aa)
- IlvD, Dihydroxyacid dehydratase (COG0129; EC 4.2.1.9): HF520_RS05035 (WP_168572991.1, 549 aa)
- LeuA, Isopropylmalate synthase (COG0119; EC 2.3.3.13): HF520_RS02250 (WP_168572484.1, 573 aa), HF520_RS05795 (WP_168573120.1, 384 aa)
- LeuC, 3-isopropylmalate dehydratase large subunit (COG0065; EC 4.2.1.33): HF520_RS02255 (WP_168572485.1, 432 aa)
- LeuD, 3-isopropylmalate dehydratase small subunit (COG0066; EC 4.2.1.33): HF520_RS02260 (WP_168572486.1, 164 aa)
- IlvE, Branched-chain amino acid aminotransferase (COG0115; EC 2.6.1.42): HF520_RS05000 (WP_168572985.1, 345 aa), HF520_RS07910 (WP_168573505.1, 245 aa)
- AspB, Alanine aminotransferase (COG0436; EC 2.6.1.2): HF520_RS04070 (WP_168572813.1, 386 aa), HF520_RS06835 (WP_168573306.1, 402 aa), HF520_RS07195 (WP_168573378.1, 409 aa), HF520_RS07485 (WP_168573428.1, 550 aa), HF520_RS08595 (WP_168573632.1, 402 aa), HF520_RS13955 (WP_168574499.1, 395 aa)
Not found in this genome: IlvH (COG0440), TyrB (COG1448)

Pathway or system: Isoleucine, leucine, valine biosynthesis.
